Polypeptide chain elongation in Falsiroseomonas stagni DSM 19981

Class: Protein biosynthesis. Proteins placed by automatic annotation (unreviewed entries).

Other members. Genes: efp (SAMN02745775_102230, A0A1I3Z6H6)
